# Protein biosynthesis > mRNA quality control > NGD No-Go Decay > DOM34-HBS1 aberrant mRNA detection complex > GTPase component HBS1/SPL33/SKI7

Organism: Selaginella moellendorffii
Source: MapMan bin assignment (PLAZA 5.0)

Genes assigned to this bin (1):
- SMO351G0182

Identifier: 17.3.3.1.2
Parent bin: Protein biosynthesis > mRNA quality control > NGD No-Go Decay > DOM34-HBS1 aberrant mRNA detection complex
